Carbohydrates and related molecules in Oceanospirillum beijerinckii DSM 7166
Subsystem of EMBL GEMs Oceanospirillum beijerinckii DSM 7166, a genome-scale metabolic model of Oceanospirillum beijerinckii DSM 7166. It holds 4 reactions and 2 genes.
The model file names no subsystems; reactions are grouped by the subsystem or pathway that their identifiers have in BiGG, VMH, KEGG or MetaCyc, so a group may be only a fragment of its pathway.

1. Aldehyde dehydrogenase  propanal  NAD (ALDD3)
   H2O + Nicotinamide adenine dinucleotide + Propanal => 2 H+ + Nicotinamide adenine dinucleotide - reduced + Propionate (n-C3:0)  (cytosol)
   Genes: WP_028300679.1

2. Aldehyde dehydrogenase  aminoacetaldehyde  NAD (ALDD31_1)
   H2O + Nicotinamide adenine dinucleotide + Aminoacetaldehyde => Glycine + H+ + Nicotinamide adenine dinucleotide - reduced  (cytosol)
   Genes: WP_028300679.1

3. Glyoxalate carboligase (GLXCBL), EC 4.1.1.47
   2 Glyoxylate + H+ => CO2 + 2 Hydroxy 3 oxopropanoate  (cytosol)

4. 2 hydroxy 3 oxopropionate reductase  NAD (HOXPRx), EC 1.1.1, 1.1.1.60
   (R)-Glycerate + Nicotinamide adenine dinucleotide <=> H+ + Nicotinamide adenine dinucleotide - reduced + 2 Hydroxy 3 oxopropanoate  (cytosol)
   Genes: WP_036566117.1